Exchange/demand reaction in Enterobacter cloacae ERR2221194
Subsystem of AGORA2 Enterobacter cloacae ERR2221194, a genome-scale metabolic model of Enterobacter cloacae ERR2221194, version 2.01. It holds 189 reactions and 100 genes.

1. Demand for ATP, Cytosolic (DM_atp_c_)
   ATP + Water -> ADP + proton + hydrogenphosphate  (cytosol)

2. DNA replication (dreplication)
   -> DNA replication  (cytosol)
   Genes: ERR2221194.contigs.RAST.CDS.3656 and ERR2221194.contigs.RAST.CDS.2754 and ERR2221194.contigs.RAST.CDS.2215 and ERR2221194.contigs.RAST.CDS.4121 and ERR2221194.contigs.RAST.CDS.1138 and unknown genes and ERR2221194.contigs.RAST.CDS.1141 and ERR2221194.contigs.RAST.CDS.1648 and ERR2221194.contigs.RAST.CDS.3834 and ERR2221194.contigs.RAST.CDS.2232 and ERR2221194.contigs.RAST.CDS.2179 and unknown gene and ERR2221194.contigs.RAST.CDS.1600 and ERR2221194.contigs.RAST.CDS.3538 and ERR2221194.contigs.RAST.CDS.1043 and unknown genes and ERR2221194.contigs.RAST.CDS.1139 and ERR2221194.contigs.RAST.CDS.2333 and ERR2221194.contigs.RAST.CDS.1472 and unknown genes

3. Protein biosynthesis (pbiosynthesis)
   -> Protein biosynthesis  (cytosol)
   Genes: ERR2221194.contigs.RAST.CDS.1416 and unknown gene and ERR2221194.contigs.RAST.CDS.3356 and ERR2221194.contigs.RAST.CDS.542 and ERR2221194.contigs.RAST.CDS.3740 and ERR2221194.contigs.RAST.CDS.532 and ERR2221194.contigs.RAST.CDS.1047 and ERR2221194.contigs.RAST.CDS.938 and ERR2221194.contigs.RAST.CDS.3138 and ERR2221194.contigs.RAST.CDS.536 and ERR2221194.contigs.RAST.CDS.531 and ERR2221194.contigs.RAST.CDS.541 and ERR2221194.contigs.RAST.CDS.1814 and ERR2221194.contigs.RAST.CDS.173 and ERR2221194.contigs.RAST.CDS.546 and ERR2221194.contigs.RAST.CDS.366 and ERR2221194.contigs.RAST.CDS.2473 and ERR2221194.contigs.RAST.CDS.4151 and ERR2221194.contigs.RAST.CDS.293 and ERR2221194.contigs.RAST.CDS.538 and ERR2221194.contigs.RAST.CDS.553 and unknown gene and ERR2221194.contigs.RAST.CDS.529 and ERR2221194.contigs.RAST.CDS.530 and ERR2221194.contigs.RAST.CDS.2605 and ERR2221194.contigs.RAST.CDS.537 and ERR2221194.contigs.RAST.CDS.585 and ERR2221194.contigs.RAST.CDS.2180 and ERR2221194.contigs.RAST.CDS.1436 and ERR2221194.contigs.RAST.CDS.2606 and ERR2221194.contigs.RAST.CDS.549 and ERR2221194.contigs.RAST.CDS.544 and ERR2221194.contigs.RAST.CDS.294 and ERR2221194.contigs.RAST.CDS.555 and ERR2221194.contigs.RAST.CDS.3651 and ERR2221194.contigs.RAST.CDS.533 and ERR2221194.contigs.RAST.CDS.1369 and ERR2221194.contigs.RAST.CDS.2608 and ERR2221194.contigs.RAST.CDS.369 and (ERR2221194.contigs.RAST.CDS.4632 or ERR2221194.contigs.RAST.CDS.3261) and ERR2221194.contigs.RAST.CDS.535 and ERR2221194.contigs.RAST.CDS.3355 and ERR2221194.contigs.RAST.CDS.2014 and ERR2221194.contigs.RAST.CDS.548 and ERR2221194.contigs.RAST.CDS.551 and ERR2221194.contigs.RAST.CDS.534 and ERR2221194.contigs.RAST.CDS.2343 and ERR2221194.contigs.RAST.CDS.1709 and ERR2221194.contigs.RAST.CDS.3017 and ERR2221194.contigs.RAST.CDS.1137 and ERR2221194.contigs.RAST.CDS.4105 and ERR2221194.contigs.RAST.CDS.1387 and ERR2221194.contigs.RAST.CDS.295 and ERR2221194.contigs.RAST.CDS.543 and ERR2221194.contigs.RAST.CDS.1710 and ERR2221194.contigs.RAST.CDS.4670 and ERR2221194.contigs.RAST.CDS.1368 and ERR2221194.contigs.RAST.CDS.2603 and unknown gene and ERR2221194.contigs.RAST.CDS.4669 and ERR2221194.contigs.RAST.CDS.562 and ERR2221194.contigs.RAST.CDS.539 and ERR2221194.contigs.RAST.CDS.2607 and ERR2221194.contigs.RAST.CDS.819 and ERR2221194.contigs.RAST.CDS.3465 and ERR2221194.contigs.RAST.CDS.540 and ERR2221194.contigs.RAST.CDS.1417 and unknown gene and ERR2221194.contigs.RAST.CDS.2756 and ERR2221194.contigs.RAST.CDS.547 and ERR2221194.contigs.RAST.CDS.3358 and unknown gene and ERR2221194.contigs.RAST.CDS.545 and ERR2221194.contigs.RAST.CDS.172 and ERR2221194.contigs.RAST.CDS.1028 and ERR2221194.contigs.RAST.CDS.3135 and (ERR2221194.contigs.RAST.CDS.1471 or ERR2221194.contigs.RAST.CDS.4104)

4. RNA transcription (rtranscription)
   -> RNA transcription  (cytosol)
   Genes: ERR2221194.contigs.RAST.CDS.297 and ERR2221194.contigs.RAST.CDS.3620 and ERR2221194.contigs.RAST.CDS.1136 and ERR2221194.contigs.RAST.CDS.3789 and ERR2221194.contigs.RAST.CDS.368 and ERR2221194.contigs.RAST.CDS.2195 and ERR2221194.contigs.RAST.CDS.1432 and unknown genes and ERR2221194.contigs.RAST.CDS.296 and ERR2221194.contigs.RAST.CDS.2178 and ERR2221194.contigs.RAST.CDS.554

Boundary reactions, cytosol, leaves the system: 2-(Hydroxymethyl)phenol; 4-Hydroxy-benzyl alcohol; 5-deoxyribose; 5-Methylthio-D-ribose; glycolaldehyde; Hydroquinone; 5-Deoxyadenosine; KDO(2)-lipid IV(A) with laurate.

Boundary reactions, cytosol, both ways: 4,5-dihydroxy-2,3-pentanedione; Produced biomass.

Boundary reactions, extracellular space, both ways: (S)-propane-1,2-diol; 1,5-Diaminopentane; meso-2,6-Diaminoheptanedioate; 2-Dehydro-3-deoxy-D-gluconate; (3,4-dihydroxyphenyl)acetate; 3-Hydroxyphenylacetate; 4-Aminobenzoate; L-cysteate(1-); Acetate; Acetaldehyde; N-acetyl-D-glucosamine; (R)-Acetoin; Adenosine; Adenosylcobalamin; 2-Oxoglutarate; D-alanine; L-alanine; L-alanyl-L-aspartate; L-alanyl-L-glutamine; L-alanyl-L-glutamate; L-alanylglycine; L-alanyl-L-histidine; L-alanyl-L-leucine; L-alanyl-L-threonine; L-arabinose; Arbutin; L-arginine; L-asparagine; arsenite; arsenate; L-aspartate; R R 2 3 Butanediol; butanesulfonate; benzoate; Benzamide; calcium(2+); Cob(I)alamin; Cob(II)alamin; Cadmium; cellobiose; L-cysteinylglycine; Citrate; Chloride; Carbon dioxide; Co2+; cytosine; Cu2+; Cytidine; 2-deoxyadenosine; Deoxycytidine; Deoxyguanosine; Deoxyinosine; 2-deoxy-D-ribose; Deoxyuridine; ethanesulfonate; Ethanol; Fe2+; Fe3+; Ferrichrome; Folate; Formate; D-Fructose; L-Fucose 1-phosphate; Fumarate; D-Glucose 6-phosphate; D-Galactose; D-Galactarate; D-Galactonate; galactitol; D-Galacturonate; D-Glucosamine; glycolaldehyde; D-glucose; D-gluconate; D-glucarate(2-); D-glucuronate; L-glutamine; L-glutamate; Glycine; Glycyl-L-asparagine; Glycyl-L-aspartate; glycine betaine; Glycerol; Glycerol 3-phosphate; Gly-Cys; Glycyl-L-glutamine; Glycyl-L-glutamate; Glycylleucine; Glycyl-L-methionine; Glycylphenylalanine; Glycylproline; Glycyl-L-tyrosine; Guanosine; proton; Water; Hexadecanoate (n-C16:0); hexanesulfonate; Hg2+; L-histidine; Hypoxanthine; L-isoleucine; Inosine; Isethionic acid; potassium; D-lactate; L-lactate; Lactose; L-leucine; L-lysine; L-malate; Maltose; Maltohexaose; maltotriose; D-Mannose; D-Mannose 6-phosphate; mannotriose (beta-1,4); Melibiose; D-Methionine; L-methionine; L-methionyl-L-alanine; L-methionine-R-sulfoxide; L-Methionine Sulfoxide; magnesium; Mn2+; D-Mannitol; 3-(n-Morpholino)Propanesulfonic Acid; Menaquinone 8; methanesulfonate; Sodium; Ammonium; nickel; NMN; O2; octadecanoate (n-C18:0); Ornithine; oxalate(2-); Lead; L-phenylalanine; Protoheme; hydrogenphosphate; (R)-Pantothenate; Diphosphate; Phenylpropanoate; L-proline; Putrescine; Ubiquinone-8; Raffinose; D-ribose; L-Rhamnose; Salicin.

Boundary reactions, extracellular space, both ways: D-glucitol; D-serine; L-serine; Siroheme; sulfate; Spermidine; Stachyose; Succinate; Sucrose; sulfoacetate; Taurine; Thiamin; L-threonine; Thymidine; Trehalose; L-tryptophan; thiosulfate(2-); tetradecanoate (n-C14:0); L-tyrosine; uracil; Uridine; L-valine; Xanthine; aldehydo-D-xylose; Zinc.

Genes: ERR2221194.contigs.RAST.CDS.3656, ERR2221194.contigs.RAST.CDS.2754, ERR2221194.contigs.RAST.CDS.2215, ERR2221194.contigs.RAST.CDS.4121, ERR2221194.contigs.RAST.CDS.1138, ERR2221194.contigs.RAST.CDS.1141, ERR2221194.contigs.RAST.CDS.1648, ERR2221194.contigs.RAST.CDS.3834, ERR2221194.contigs.RAST.CDS.2232, ERR2221194.contigs.RAST.CDS.2179, ERR2221194.contigs.RAST.CDS.1600, ERR2221194.contigs.RAST.CDS.3538, ERR2221194.contigs.RAST.CDS.1043, ERR2221194.contigs.RAST.CDS.1139, ERR2221194.contigs.RAST.CDS.2333, ERR2221194.contigs.RAST.CDS.1472, ERR2221194.contigs.RAST.CDS.1416, ERR2221194.contigs.RAST.CDS.3356, ERR2221194.contigs.RAST.CDS.542, ERR2221194.contigs.RAST.CDS.3740, ERR2221194.contigs.RAST.CDS.532, ERR2221194.contigs.RAST.CDS.1047, ERR2221194.contigs.RAST.CDS.938, ERR2221194.contigs.RAST.CDS.3138, ERR2221194.contigs.RAST.CDS.536, ERR2221194.contigs.RAST.CDS.531, ERR2221194.contigs.RAST.CDS.541, ERR2221194.contigs.RAST.CDS.1814, ERR2221194.contigs.RAST.CDS.173, ERR2221194.contigs.RAST.CDS.546, ERR2221194.contigs.RAST.CDS.366, ERR2221194.contigs.RAST.CDS.2473, ERR2221194.contigs.RAST.CDS.4151, ERR2221194.contigs.RAST.CDS.293, ERR2221194.contigs.RAST.CDS.538, ERR2221194.contigs.RAST.CDS.553, ERR2221194.contigs.RAST.CDS.529, ERR2221194.contigs.RAST.CDS.530, ERR2221194.contigs.RAST.CDS.2605, ERR2221194.contigs.RAST.CDS.537, ERR2221194.contigs.RAST.CDS.585, ERR2221194.contigs.RAST.CDS.2180, ERR2221194.contigs.RAST.CDS.1436, ERR2221194.contigs.RAST.CDS.2606, ERR2221194.contigs.RAST.CDS.549, ERR2221194.contigs.RAST.CDS.544, ERR2221194.contigs.RAST.CDS.294, ERR2221194.contigs.RAST.CDS.555, ERR2221194.contigs.RAST.CDS.3651, ERR2221194.contigs.RAST.CDS.533, ERR2221194.contigs.RAST.CDS.1369, ERR2221194.contigs.RAST.CDS.2608, ERR2221194.contigs.RAST.CDS.369, ERR2221194.contigs.RAST.CDS.4632, ERR2221194.contigs.RAST.CDS.3261, ERR2221194.contigs.RAST.CDS.535, ERR2221194.contigs.RAST.CDS.3355, ERR2221194.contigs.RAST.CDS.2014, ERR2221194.contigs.RAST.CDS.548, ERR2221194.contigs.RAST.CDS.551, ERR2221194.contigs.RAST.CDS.534, ERR2221194.contigs.RAST.CDS.2343, ERR2221194.contigs.RAST.CDS.1709, ERR2221194.contigs.RAST.CDS.3017, ERR2221194.contigs.RAST.CDS.1137, ERR2221194.contigs.RAST.CDS.4105, ERR2221194.contigs.RAST.CDS.1387, ERR2221194.contigs.RAST.CDS.295, ERR2221194.contigs.RAST.CDS.543, ERR2221194.contigs.RAST.CDS.1710, ERR2221194.contigs.RAST.CDS.4670, ERR2221194.contigs.RAST.CDS.1368, ERR2221194.contigs.RAST.CDS.2603, ERR2221194.contigs.RAST.CDS.4669, ERR2221194.contigs.RAST.CDS.562, ERR2221194.contigs.RAST.CDS.539, ERR2221194.contigs.RAST.CDS.2607, ERR2221194.contigs.RAST.CDS.819, ERR2221194.contigs.RAST.CDS.3465, ERR2221194.contigs.RAST.CDS.540, ERR2221194.contigs.RAST.CDS.1417, ERR2221194.contigs.RAST.CDS.2756, ERR2221194.contigs.RAST.CDS.547, ERR2221194.contigs.RAST.CDS.3358, ERR2221194.contigs.RAST.CDS.545, ERR2221194.contigs.RAST.CDS.172, ERR2221194.contigs.RAST.CDS.1028, ERR2221194.contigs.RAST.CDS.3135, ERR2221194.contigs.RAST.CDS.1471, ERR2221194.contigs.RAST.CDS.4104, ERR2221194.contigs.RAST.CDS.297, ERR2221194.contigs.RAST.CDS.3620, ERR2221194.contigs.RAST.CDS.1136, ERR2221194.contigs.RAST.CDS.3789, ERR2221194.contigs.RAST.CDS.368, ERR2221194.contigs.RAST.CDS.2195, ERR2221194.contigs.RAST.CDS.1432, ERR2221194.contigs.RAST.CDS.296, ERR2221194.contigs.RAST.CDS.2178, ERR2221194.contigs.RAST.CDS.554